MapMan bin: Protein biosynthesis > ribosome biogenesis > rRNA biosynthesis > ITS1 rRNA removal > pre-rRNA cleavage factor (SLX9)
Species: Carica papaya
Database: MapMan bin assignment (PLAZA 5.0)
Identifier: 17.1.1.8.2
Parent bin: Protein biosynthesis > ribosome biogenesis > rRNA biosynthesis > ITS1 rRNA removal

Genes assigned to this bin (1):
- Cpa.g.sc246.10
